UDP-alpha-D-xylose biosynthesis in Butyricimonas faecihominis

Class: Nucleotide-sugar biosynthesis. Proteins placed by automatic annotation (unreviewed entries).

Other members. Genes: GGR14_002977 (A0A7W6MZI1)
